MapMan bin: Chromatin organisation > post-translational histone modification > histone acetylation > NuA4 histone acetyltransferase complex > module shared with NuA4/SWR1 complexes > component ARP4
Species: Anthoceros agrestis
Database: MapMan bin assignment (PLAZA 5.0)
Identifier: 12.3.1.1.5.1
Parent bin: Chromatin organisation > post-translational histone modification > histone acetylation > NuA4 histone acetyltransferase complex > module shared with NuA4/SWR1 complexes

Genes assigned to this bin (1):
- AagrBONN_evm.TU.Sc2ySwM_228.3208
